L-cysteine biosynthesis in Ligilactobacillus salitolerans

Class: Amino-acid biosynthesis. Proteins placed by automatic annotation (unreviewed entries).

Sub-pathway: L-cysteine from L-serine
Step 1 of 2: serine O-acetyltransferase (EC 2.3.1.30). Genes: cysE (LFYK43_17620, A0A401IUS2)
  L-serine + acetyl-CoA = O-acetyl-L-serine + CoA [RHEA:24560]
